Siroheme biosynthesis in Fluviicola chungangensis

Class: Porphyrin-containing compound metabolism. Proteins placed by automatic annotation (unreviewed entries).

Sub-pathway: sirohydrochlorin from precorrin-2
Step 1 of 1: precorrin-2 dehydrogenase (EC 1.3.1.76). Genes: FO442_02765 (A0A556N7L2)
  precorrin-2 + NAD(+) = sirohydrochlorin + NADH + 2 H(+) [RHEA:15613]
